A KEGG organism pathway
Organism: Mesomycoplasma hyopneumoniae 232 (Prokaryotes > Bacteria > Mycoplasmatota > Mesomycoplasma)
The steps and any description are KEGG's general ones. This genome's genes are matched to them by orthology.

Genes
* rpoA (mhp213): DNA-directed RNA polymerase subunit alpha [K03040; EC 2.7.7.6]
* rpoB (mhp636): DNA-directed RNA polymerase subunit beta [K03043; EC 2.7.7.6]
* rpoC (mhp635): DNA-directed RNA polymerase subunit beta' [K03046; EC 2.7.7.6]

The pathway described above: RNA polymerase - Mesomycoplasma hyopneumoniae 232
KEGG pathway mhy03020
Class: Genetic Information Processing > Transcription
